# Human T-cell leukemia virus 1 infection - Mesocricetus auratus (golden hamster)
KEGG pathway maua05166
Organism: Mesocricetus auratus (golden hamster) (Eukaryotes > Animals > Mammals > Rodents)
Genes are placed on KEGG's reference pathway by orthology. The organism may not use every step.
Class: Human Diseases > Infectious disease: viral

Human T-cell leukemia virus type 1 (HTLV-1) is a pathogenic retrovirus that is associated with adult T-cell leukemia/lymphoma (ATL). It is also strongly implicated in non-neoplastic chronic inflammatory diseases such as HTLV-1-associated myelopathy/tropical spastic paraparesis (HAM/TSP). Expression of Tax, a viral regulatory protein is critical to the pathogenesis. Tax is a transcriptional co-factor that interfere several signaling pathways related to anti-apoptosis or cell proliferation. The modulation of the signaling by Tax involve its binding to transcription factors like CREB/ATF, NF-kappa B, and SRF.

Interactions and regulation (reference wiring, genes placed by orthology):
- Key: -> activation, -| inhibition, => induced expression, =| repressed expression, --- binding, -+- dissociation, ..> indirect effect, -/- lost interaction, ... state change.
- Myc => Ccnd2
- Itgal/Itgb2 --- Icam1
- Icam1 -> Hras group (Hras, Kras, Nras, 121137054 [NRAS])
- Hras group -> Map2k1/Map2k2
- Map2k1/Map2k2 -> Mapk1/Mapk3
- Icam1 --- Itgal/Itgb2
- Calr/101836611 [CALR] -> Calcium cation (indirect effect)
- Calcium cation -> Ppp3cc group (Ppp3cc, Ppp3ca, Ppp3cb, Ppp3r2, Ppp3r1)
- Ppp3cc group -> Nfatc1 group (Nfatc1, Nfatc2, Nfatc3, Nfatc4) (dephosphorylation)
- Nfatc1 group => Il2
- Canx -> Calcium cation (indirect effect)
- Il2rb/Il2rg -> Jak1/Jak3
- Jak1/Jak3 -> Stat5b/101842510 [STAT5A] (phosphorylation)
- Stat5b/101842510 [STAT5A] => Il2
- B2m --- 101822540 [MHC1] group (101822540 [MHC1], 101822814 [MHC1], 101823249 [MHC1], 101826335 [MHC1], 101827117 [MHC1], 101827385 [MHC1], 101827397 [MHC1], 101829498 [MHC1], 101829769 [MHC1], 101830304 [MHC1], 101830573 [MHC1], 101831377 [MHC1], 101831640 [MHC1], 101831914 [MHC1], 101832429 [MHC1], 101832695 [MHC1], 101835748 [MHC1], 101836270 [MHC1], 101837025 [MHC1], 106020750 [MHC1], 106022645 [MHC1], 106022689 [MHC1], 106023121 [MHC1], 110343676 [MHC1], 121132772 [MHC1], 121134233 [MHC1], 121134329 [MHC1], 121134364 [MHC1], 121134365 [MHC1], 121134366 [MHC1], 121134367 [MHC1], 121134368 [MHC1], 121134370 [MHC1], 121134375 [MHC1], 121138056 [MHC1], 121138057 [MHC1], 121138192 [MHC1], 121138339 [MHC1], 121138458 [MHC1], 121138587 [MHC1])
- Fdps -> Hras group (indirect effect)
- Cdkn2b -| the complex of Cdk4 + Ccnd1/Ccnd2/Ccnd3
- the complex of Cdk4 + Ccnd1/Ccnd2/Ccnd3 phosphorylates Rb1
- Rb1 -+- E2f1/E2f2/E2f3
- Mad1l1 -> the complex of Bub1b + Mad2l1 + Bub3
- Mad2l1 -| Cdc20
- Bub1b -| Jun
- Jun => Mmp7
- Anapc1 group (Anapc1, Anapc2, Cdc27, Anapc4, Anapc5, Cdc16, Anapc7, Cdc23, Anapc10, Anapc11, Cdc26, Anapc13, Anapc15, Anapc16, 121138689 [APC10], 101844418 [APC13]) -| Pttg1; Ccnb2 (ubiquitination)
- Pttg1 -| Espl1
- Atm/Atr -> Chek1/Chek2 (phosphorylation)
- Chek1/Chek2 -> Tp53 (phosphorylation)
- Tp53 => Cdkn1a
- Cdkn1a -| the complex of Ccna2 group (Ccna2, Ccna1, Ccne1, Ccne2) + Cdk2
- the complex of Ccna2 group + Cdk2 phosphorylates Rb1
- Cdkn2a -| the complex of Cdk4 + Ccnd1/Ccnd2/Ccnd3
- Tnf -> Tnfrsf1a
- Tnfrsf1a -> Map3k1; Map3k3 (indirect effect)
- Map3k3 -> the complex of Ikbkb + Ikbkg + Chuk (phosphorylation)
- the complex of Ikbkb + Ikbkg + Chuk phosphorylates Nfkbia
- Nfkbia -+- Nfkb1/Rela
- Nfkb1/Rela => Il2; Il2ra; Il15; Il15ra; Il6; Csf2; Lta; Bcl2l1; Xiap
- Map3k1 -> Map2k4 (phosphorylation)
- Map2k4 -> Mapk8/Mapk9/Mapk10 (phosphorylation)
- Mapk8/Mapk9/Mapk10 -> Jun (phosphorylation)
- Il1r1/Il1r2 -> Map3k3 (indirect effect)
- Pik3r2 group (Pik3r2, Pik3r1, Pik3cb, Pik3cd, Pik3ca, 101831400 [PIK3R1_2_3]) -> Phosphatidylinositol-3,4,5-trisphosphate
- Phosphatidylinositol-3,4,5-trisphosphate -> Akt1/Akt3/Akt2
- Akt1/Akt3/Akt2 -> Jun; the complex of Ikbkb + Ikbkg + Chuk (indirect effect)
- Dlg1 -> Pten
- Pten -| Phosphatidylinositol-3,4,5-trisphosphate
- Cd3d/Cd3e/Cd3g -> Map3k3 (indirect effect)
- Ltbr -> Map3k14 (indirect effect)
- Map3k14 -> Chuk (phosphorylation)
- Chuk -> Relb/Nfkb2
- Relb/Nfkb2 => Il2; Il2ra; Il15; Il15ra; Il6; Csf2; Lta; Bcl2l1; Xiap
- Cd40 -> Map3k14 (indirect effect)
- Tnfrsf13c -> Map3k14 (indirect effect)
- Ikbkg -> Chuk
- Tgfb1/Tgfb2/Tgfb3 -> Tgfbr1/Tgfbr2
- Tgfbr1/Tgfbr2 -> Smad2/Smad3 (phosphorylation)
- Adcy1 group (Adcy1, Adcy2, Adcy3, Adcy4, Adcy5, Adcy6, Adcy7, Adcy8, Adcy9) -> 3',5'-Cyclic AMP
- 3',5'-Cyclic AMP -> Prkaca/Prkacb
- Prkaca/Prkacb -> Creb1 group (Creb1, Creb3l3, Creb3l4, Creb3, Creb3l1, Creb3l2, Atf2, Atf4, Creb5, Atf6b) (phosphorylation)
- Creb1 group => Ccnd1
- Nfyb => 101822444 [MHC2] group (101822444 [MHC2], 101822719 [MHC2], 101828355 [MHC2], 101829780 [MHC2], 101833734 [MHC2], 101834602 [MHC2], 101834868 [MHC2], 101837127 [MHC2], 101843733 [MHC2], 101844256 [MHC2], 101844521 [MHC2], 101844787 [MHC2], 110339725 [MHC2], 110339871 [MHC2])
- the complex of Srf + Elk4 group (Elk4, Elk1, Spi1, Ets1, Ets2) => Fos; Egr1; Fosl1; Egr2
- Tcf3 => Polb; Lck; Bax; Cdkn2c
- Myc => Tert

Genes:
- Fdps (101824011): farnesyl pyrophosphate synthase isoform X1 [K00787; EC 2.5.1.1, 2.5.1.10]
- Pik3cb (101823280): phosphatidylinositol 4,5-bisphosphate 3-kinase catalytic subunit beta isoform [K00922; EC 2.7.1.153]
- Pik3cd (101828739): phosphatidylinositol 4,5-bisphosphate 3-kinase catalytic subunit delta isoform isoform X4 [K00922; EC 2.7.1.153]
- Pik3ca (101843471): phosphatidylinositol 4,5-bisphosphate 3-kinase catalytic subunit alpha isoform [K00922; EC 2.7.1.153]
- Pten (101825008): phosphatidylinositol 3,4,5-trisphosphate 3-phosphatase and dual-specificity protein phosphatase PTEN [K01110; EC 3.1.3.16, 3.1.3.48, 3.1.3.67]
- Mmp7 (101835173): matrilysin [K01397; EC 3.4.24.23]
- Cdk4 (101839492): cyclin-dependent kinase 4 [K02089; EC 2.7.11.22]
- Bax (101842912): apoptosis regulator BAX isoform X1 [K02159]
- Bub3 (101838997): mitotic checkpoint protein BUB3 [K02180]
- Cdk2 (101844411): cyclin-dependent kinase 2 [K02206; EC 2.7.11.22]
- Chek1 (101843181): serine/threonine-protein kinase Chk1 [K02216; EC 2.7.11.1]
- Polb (101834160): DNA polymerase beta [K02330; EC 2.7.7.7, 4.2.99.-]
- Espl1 (101841056): LOW QUALITY PROTEIN: separin [K02365; EC 3.4.22.49]
- Mad2l1 (101833767): mitotic spindle assembly checkpoint protein MAD2 [K02537]
- Nfkb1 (101839499): nuclear factor NF-kappa-B p105 subunit isoform X1 [K02580]
- Pik3r2 (101829045): phosphatidylinositol 3-kinase regulatory subunit beta isoform X2 [K02649]
- 101831400: phosphatidylinositol 3-kinase regulatory subunit gamma isoform X1 [K02649]
- Pik3r1 (101835039): phosphatidylinositol 3-kinase regulatory subunit alpha isoform X1 [K02649]
- Ets1 (101830286): protein C-ets-1 isoform X2 [K02678]
- Hras (101838968): GTPase HRas isoform X1 [K02833]
- Tbpl1 (101829671): TATA box-binding protein-like 1 [K03120]
- Tbpl2 (101839067): TATA box-binding protein-like 2 isoform X4 [K03120]
- Tbp (101839769): TATA-box-binding protein [K03120]
- Tnf (101843732): tumor necrosis factor [K03156]
- Tnfrsf1a (101840696): tumor necrosis factor receptor superfamily member 1A [K03158]
- Ltbr (101840140): lymphotoxin beta receptor TNFR superfamily member 3 [K03159]
- Cd40 (101822705): tumor necrosis factor receptor superfamily member 5 isoform X2 [K03160]
- Anapc1 (101824065): anaphase-promoting complex subunit 1 [K03348]
- Anapc2 (101828845): anaphase-promoting complex subunit 2 [K03349]
- Cdc27 (101835061): cell division cycle protein 27 homolog isoform X1 [K03350]
- Anapc4 (101843127): anaphase-promoting complex subunit 4 isoform X3 [K03351]
- Anapc5 (101840126): anaphase-promoting complex subunit 5 isoform X1 [K03352]
- Cdc16 (101838795): cell division cycle protein 16 homolog isoform X1 [K03353]
- Anapc7 (101841482): anaphase-promoting complex subunit 7 isoform X1 [K03354]
- Cdc23 (101829390): cell division cycle protein 23 homolog [K03355]
- Anapc10 (101828825): anaphase-promoting complex subunit 10 [K03357]
- 121138689: anaphase-promoting complex subunit 10-like [K03357]
- Anapc11 (106021119): anaphase-promoting complex subunit 11 isoform X1 [K03358]
- Cdc26 (101841726): anaphase-promoting complex subunit CDC26 [K03359]
- Cdc20 (101826922): cell division cycle protein 20 homolog [K03363]
- Prkaca (101840885): cAMP-dependent protein kinase catalytic subunit alpha isoform X1 [K04345; EC 2.7.11.11]
- Prkacb (101841299): cAMP-dependent protein kinase catalytic subunit beta isoform X1 [K04345; EC 2.7.11.11]
- Ppp3cc (101833150): serine/threonine-protein phosphatase 2B catalytic subunit gamma isoform isoform X1 [K04348; EC 3.1.3.16]
- Ppp3ca (101838431): serine/threonine-protein phosphatase 2B catalytic subunit alpha isoform isoform X1 [K04348; EC 3.1.3.16]
- Ppp3cb (101840210): serine/threonine-protein phosphatase 2B catalytic subunit beta isoform isoform X1 [K04348; EC 3.1.3.16]
- Map2k1 (101831139): dual specificity mitogen-activated protein kinase kinase 1 isoform X1 [K04368; EC 2.7.12.2]
- Map2k2 (101822879): dual specificity mitogen-activated protein kinase kinase 2 isoform X1 [K04369; EC 2.7.12.2]
- Mapk1 (101825943): mitogen-activated protein kinase 1 [K04371; EC 2.7.11.24]
- Mapk3 (101841668): LOW QUALITY PROTEIN: mitogen-activated protein kinase 3 [K04371; EC 2.7.11.24]
- Atf4 (101834246): cyclic AMP-dependent transcription factor ATF-4 [K04374]
- Elk1 (101825282): ETS domain-containing protein Elk-1 [K04375]
- Elk4 (101822366): ETS domain-containing protein Elk-4 [K04376]
- Myc (101826382): myc proto-oncogene protein [K04377]
- Srf (101844025): serum response factor isoform X1 [K04378]
- Fos (101831721): proto-oncogene c-Fos [K04379]
- Il1r1 (101823176): interleukin-1 receptor type 1 isoform X1 [K04386]
- Il1r2 (101842359): interleukin-1 receptor type 2 isoform X1 [K04387]
- Tgfbr2 (101841725): TGF-beta receptor type-2 isoform X2 [K04388; EC 2.7.11.30]
- Map3k1 (101843009): LOW QUALITY PROTEIN: mitogen-activated protein kinase kinase kinase 1 [K04416; EC 2.7.11.25]
- Map3k3 (101832971): mitogen-activated protein kinase kinase kinase 3 [K04421; EC 2.7.11.25]
- Map2k4 (101823794): dual specificity mitogen-activated protein kinase kinase 4 isoform X3 [K04430; EC 2.7.12.2]
- Mapk8 (101827071): mitogen-activated protein kinase 8 isoform X1 [K04440; EC 2.7.11.24]
- Mapk9 (101832187): mitogen-activated protein kinase 9 isoform X1 [K04440; EC 2.7.11.24]
- Mapk10 (101841730): mitogen-activated protein kinase 10 isoform X1 [K04440; EC 2.7.11.24]
- Nfatc1 (101844781): nuclear factor of activated T-cells, cytoplasmic 1 isoform X1 [K04446]
- Jun (101829259): transcription factor AP-1 [K04448]
- Atf2 (101836768): cyclic AMP-dependent transcription factor ATF-2 isoform X1 [K04450]
- Tp53 (101833915): cellular tumor antigen p53 [K04451]
- Akt1 (101825464): RAC-alpha serine/threonine-protein kinase [K04456; EC 2.7.11.1]
- Akt3 (101840296): RAC-gamma serine/threonine-protein kinase [K04456; EC 2.7.11.1]
- Akt2 (101842312): RAC-beta serine/threonine-protein kinase isoform X1 [K04456; EC 2.7.11.1]
- Map3k14 (101825130): mitogen-activated protein kinase kinase kinase 14 [K04466; EC 2.7.11.25]
- Chuk (101837015): inhibitor of nuclear factor kappa-B kinase subunit alpha isoform X1 [K04467; EC 2.7.11.10]
- Nfkb2 (101825354): LOW QUALITY PROTEIN: nuclear factor NF-kappa-B p100 subunit [K04469]
- Ep300 (101838297): histone acetyltransferase p300 isoform X1 [K04498; EC 2.3.1.48]
- Crebbp (101842987): CREB-binding protein isoform X1 [K04498; EC 2.3.1.48]
- Smad2 (101831324): mothers against decapentaplegic homolog 2 [K04500]
- Smad4 (101843946): mothers against decapentaplegic homolog 4 [K04501]
- Fosl1 (101838088): fos-related antigen 1 [K04502]
- Ccnd1 (101837554): G1/S-specific cyclin-D1 [K04503]
- Bcl2l1 (101834682): bcl-2-like protein 1 [K04570]
- Tgfbr1 (101839669): TGF-beta receptor type-1 isoform X1 [K04674; EC 2.7.11.30]
- Cdkn2b (101825579): cyclin-dependent kinase inhibitor 2B [K04685]
- Xiap (101824803): E3 ubiquitin-protein ligase XIAP [K04725; EC 2.3.2.27]
- Atm (101838396): serine-protein kinase ATM [K04728; EC 2.7.11.1]
- Nfkbia (101835014): NF-kappa-B inhibitor alpha [K04734]
- Rela (101831177): transcription factor p65 isoform X1 [K04735]
- Il2ra (101838934): interleukin-2 receptor subunit alpha [K05068]
- Il2rb (101831461): interleukin-2 receptor subunit beta isoform X1 [K05069]
- Il2rg (101824015): cytokine receptor common subunit gamma isoform X1 [K05070]
- Il15ra (101837521): interleukin-15 receptor subunit alpha isoform X1 [K05074]
- Tnfrsf13c (101843381): tumor necrosis factor receptor superfamily member 13C isoform X1 [K05151]
- Il6 (101839443): interleukin-6 [K05405]
- Csf2 (101841789): granulocyte-macrophage colony-stimulating factor [K05427]
- Il2 (101835410): interleukin-2 precursor [K05429]
- Il15 (101827775): interleukin-15 [K05433]
- Lta (101843451): lymphotoxin-alpha [K05468]
- Itgal (101830558): integrin alpha-L isoform X1 [K05718]
- Tspo (101824050): translocator protein [K05770]
- Lck (101837225): tyrosine-protein kinase Lck [K05856; EC 2.7.10.2]
- Vdac1 (106023283): voltage-dependent anion-selective channel protein 1 [K05862]
- Slc25a4 (101823968): ADP/ATP translocase 1 [K05863]
- Slc25a31 (101832622): ADP/ATP translocase 4 [K05863]
- 106021192: ADP/ATP translocase 2 [K05863]
- Slc25a5 (110343395): ADP/ATP translocase 2 [K05863]
- 121134132: ADP/ATP translocase 2-like [K05863]
- 121134224: ADP/ATP translocase 2-like [K05863]
- 121140901: ADP/ATP translocase 1-like [K05863]
- Creb1 (101838929): cyclic AMP-responsive element-binding protein 1 [K05870]
- Kat2a (101832605): histone acetyltransferase KAT2A isoform X1 [K06062; EC 2.3.1.48]
- Kat2b (101838937): histone acetyltransferase KAT2B isoform X1 [K06062; EC 2.3.1.48]
- Ppp3r2 (106021831): calcineurin subunit B type 2 [K06268]
- Ppp3r1 (121134668): calcineurin subunit B type 1 isoform X1 [K06268]
- Tln1 (101831601): talin-1 [K06271]
- Tln2 (101836988): talin-2 isoform X2 [K06271]
- Cd3d (101836347): T-cell surface glycoprotein CD3 delta chain precursor [K06450]
- Cd3e (101836794): T-cell surface glycoprotein CD3 epsilon chain [K06451]
- Cd3g (101829421): T-cell surface glycoprotein CD3 gamma chain [K06452]
- Cd4 (101836856): T-cell surface glycoprotein CD4 isoform X1 [K06454]
- Itgb2 (101832272): integrin beta-2 [K06464]
- Icam1 (101843694): intercellular adhesion molecule 1 isoform X2 [K06490]
- Rb1 (101831842): retinoblastoma-associated protein isoform X1 [K06618]
- E2f3 (101840780): transcription factor E2F3 isoform X1 [K06620]
- Cdkn2a (101825322): cyclin-dependent kinase inhibitor 2A [K06621]
- Cdkn2c (101828904): cyclin-dependent kinase inhibitor 2C [K06622]
- Cdkn1a (101826412): cyclin-dependent kinase inhibitor 1 [K06625]
- Ccne1 (101826826): G1/S-specific cyclin-E1 [K06626]
- Ccne2 (101843918): G1/S-specific cyclin-E2 isoform X1 [K06626]
- Ccna2 (101835930): cyclin-A2 [K06627]
- Ccna1 (101844932): cyclin-A1 [K06627]
- Pttg1 (101823548): securin [K06635]
- Bub1b (101826222): mitotic checkpoint serine/threonine-protein kinase BUB1 beta isoform X1 [K06637; EC 2.7.11.1]
- Atr (101835868): serine/threonine-protein kinase ATR [K06640; EC 2.7.11.1]
- Chek2 (101829845): serine/threonine-protein kinase Chk2 isoform X1 [K06641; EC 2.7.11.1]
- Mad1l1 (101827175): mitotic spindle assembly checkpoint protein MAD1 [K06679]
- Nrp1 (101835626): neuropilin-1 isoform X1 [K06724]
- 101822540: HLA class I histocompatibility antigen, A alpha chain-like [K06751]
- 101822814: saoe class I histocompatibility antigen, C alpha chain isoform X1 [K06751]
- 101823249: H-2 class I histocompatibility antigen, Q10 alpha chain isoform X1 [K06751]
- 101826335: saoe class I histocompatibility antigen, A alpha chain [K06751]
- 101827117: saoe class I histocompatibility antigen, C alpha chain-like [K06751]
- 101827385: class I histocompatibility antigen, Gogo-A*0501 alpha chain-like [K06751]
- 101827397: patr class I histocompatibility antigen, A-126 alpha chain-like [K06751]
- 101829498: HLA class I histocompatibility antigen, alpha chain F [K06751]
- 101829769: saoe class I histocompatibility antigen, C alpha chain [K06751]
- 101830304: H-2 class I histocompatibility antigen, alpha chain-like [K06751]
- 101830573: H-2 class I histocompatibility antigen, Q10 alpha chain-like isoform X1 [K06751]
- 101831377: H-2 class I histocompatibility antigen, Q10 alpha chain isoform X1 [K06751]
- 101831640: patr class I histocompatibility antigen, A-2 alpha chain-like isoform X3 [K06751]
- 101831914: H-2 class I histocompatibility antigen, alpha chain-like isoform X1 [K06751]
- 101832429: LOW QUALITY PROTEIN: H-2 class I histocompatibility antigen, Q9 alpha chain [K06751]
- 101832695: H-2 class I histocompatibility antigen, D-37 alpha chain isoform X1 [K06751]
- 101835748: H-2 class I histocompatibility antigen, D-K alpha chain-like isoform X1 [K06751]
- 101836270: H-2 class I histocompatibility antigen, Q10 alpha chain-like [K06751]
- 101837025: H-2 class I histocompatibility antigen, Q10 alpha chain-like isoform X1 [K06751]
- 106020750: patr class I histocompatibility antigen, CH28 alpha chain-like [K06751]
- 106022645: H-2 class I histocompatibility antigen, D-P alpha chain-like [K06751]
- 106022689: H-2 class I histocompatibility antigen, Q10 alpha chain isoform X1 [K06751]
- 106023121: H-2 class I histocompatibility antigen, Q10 alpha chain-like isoform X1 [K06751]
- 110343676: H-2 class I histocompatibility antigen, L-D alpha chain-like [K06751]
- 121132772: H-2 class I histocompatibility antigen, Q10 alpha chain-like isoform X1 [K06751]
- 121134233: class I histocompatibility antigen, Gogo-OKO alpha chain-like [K06751]
- 121134329: H-2 class I histocompatibility antigen, Q10 alpha chain-like isoform X1 [K06751]
- 121134364: patr class I histocompatibility antigen, A-2 alpha chain-like [K06751]
- 121134365: class I histocompatibility antigen, Gogo-B*0101 alpha chain-like [K06751]
- 121134366: class I histocompatibility antigen, B alpha chain-like [K06751]
- 121134367: patr class I histocompatibility antigen, A-126 alpha chain-like [K06751]
- 121134368: class I histocompatibility antigen, Gogo-A*0101 alpha chain-like [K06751]
- 121134370: class I histocompatibility antigen, Gogo-A*0501 alpha chain-like [K06751]
- 121134375: H-2 class I histocompatibility antigen, D-D alpha chain-like [K06751]
- 121138056: patr class I histocompatibility antigen, A-126 alpha chain-like [K06751]
- 121138057: class I histocompatibility antigen, Gogo-A*0101 alpha chain-like [K06751]
- 121138192: patr class I histocompatibility antigen, A-126 alpha chain-like [K06751]
- 121138339: RT1 class I histocompatibility antigen, AA alpha chain-like [K06751]
- 121138458: H-2 class I histocompatibility antigen, alpha chain-like [K06751]
- 121138587: H-2 class I histocompatibility antigen, alpha chain-like [K06751]
- 101822444: RLA class II histocompatibility antigen, DP alpha-1 chain [K06752]
- 101822719: HLA class II histocompatibility antigen, DP beta 1 chain isoform X1 [K06752]
- 101828355: H-2 class II histocompatibility antigen, E-U alpha chain [K06752]
- 101829780: H-2 class II histocompatibility antigen, I-E beta chain-like [K06752]
- 101833734: H-2 class II histocompatibility antigen, I-E beta chain-like [K06752]
- 101834602: H-2 class II histocompatibility antigen, A-U alpha chain [K06752]
- 101834868: rano class II histocompatibility antigen, A beta chain [K06752]
- 101837127: HLA class II histocompatibility antigen, DO alpha chain isoform X1 [K06752]
- 101843733: H-2 class II histocompatibility antigen, E-D beta chain-like [K06752]
- 101844256: HLA class II histocompatibility antigen, DO beta chain [K06752]
- 101844521: class II histocompatibility antigen, M beta 1 chain [K06752]
- 101844787: class II histocompatibility antigen, M alpha chain [K06752]
- 110339725: H-2 class II histocompatibility antigen, E-D beta chain-like [K06752]
- 110339871: H-2 class II histocompatibility antigen, E-S beta chain-like [K06752]
- Ikbkb (101834429): inhibitor of nuclear factor kappa-B kinase subunit beta isoform X2 [K07209; EC 2.7.11.10]
- Ikbkg (101824046): NF-kappa-B essential modulator isoform X1 [K07210]
- Slc2a1 (101823763): solute carrier family 2, facilitated glucose transporter member 1 [K07299]
- Kras (101835944): GTPase KRas isoform X1 [K07827]
- Nras (101841999): GTPase NRas isoform X1 [K07828]
- 121137054: GTPase NRas-like [K07828]
- 101825141: GTP-binding nuclear protein Ran-like [K07936]
- 101829765: GTP-binding nuclear protein Ran-like [K07936]
- Ran (101833276): GTP-binding nuclear protein Ran [K07936]
- 101837891: GTP-binding nuclear protein Ran [K07936]
- Adcy1 (101822607): adenylate cyclase type 1 [K08041; EC 4.6.1.1]
- Adcy2 (101836580): adenylate cyclase type 2 isoform X2 [K08042; EC 4.6.1.1]
- Adcy3 (101844476): LOW QUALITY PROTEIN: adenylate cyclase type 3 [K08043; EC 4.6.1.1]
- Adcy4 (101841504): adenylate cyclase type 4 [K08044; EC 4.6.1.1]
- Adcy5 (101827234): adenylate cyclase type 5 [K08045; EC 4.6.1.1]
- Adcy6 (101835563): LOW QUALITY PROTEIN: adenylate cyclase type 6 [K08046; EC 4.6.1.1]
- Adcy7 (101839314): adenylate cyclase type 7 isoform X2 [K08047; EC 4.6.1.1]
- Adcy8 (101827170): adenylate cyclase type 8 isoform X1 [K08048; EC 4.6.1.1]
- Adcy9 (101842546): adenylate cyclase type 9 isoform X2 [K08049; EC 4.6.1.1]
- Canx (101828013): calnexin precursor [K08054]
- B2m (101843036): LOW QUALITY PROTEIN: beta-2-microglobulin [K08055]
- 101836611: calreticulin [K08057]
- Calr (101838124): calreticulin [K08057]
- Nfyb (101843839): nuclear transcription factor Y subunit beta isoform X1 [K08065]
- Trrap (101834753): transformation\/transcription domain-associated protein isoform X6 [K08874]
- Creb5 (101844837): cyclic AMP-responsive element-binding protein 5 isoform X2 [K09047]
- Creb3l3 (101823321): cyclic AMP-responsive element-binding protein 3-like protein 3 isoform X2 [K09048]
- Creb3l4 (101826865): cyclic AMP-responsive element-binding protein 3-like protein 4 isoform X1 [K09048]
- Creb3 (101834652): cyclic AMP-responsive element-binding protein 3 isoform X1 [K09048]
- Creb3l1 (101837749): cyclic AMP-responsive element-binding protein 3-like protein 1 [K09048]
- Creb3l2 (101844692): cyclic AMP-responsive element-binding protein 3-like protein 2 isoform X2 [K09048]
- Atf6b (101831726): cyclic AMP-dependent transcription factor ATF-6 beta isoform X1 [K09049]
- Tcf3 (101840411): transcription factor E2-alpha isoform X1 [K09063]
- Egr1 (101838284): early growth response protein 1 [K09203]
- Relb (101824757): transcription factor RelB isoform X1 [K09253]
- Ventx (101824909): homeobox protein VENTX isoform X1 [K09341]
- Msx2 (101829677): homeobox protein MSX-2 [K09341]
- Msx1 (101835752): homeobox protein MSX-1 isoform X2 [K09341]
- E2f2 (101842818): transcription factor E2F2 isoform X1 [K09389]
- Spi1 (101822359): transcription factor PU.1 isoform X1 [K09438]
- Ccnd2 (101835885): G1/S-specific cyclin-D2 [K10151]
- Ccnd3 (101829610): G1/S-specific cyclin-D3 isoform X1 [K10152]
- Tert (101832590): telomerase reverse transcriptase [K11126; EC 2.7.7.49]
- Jak1 (101843653): tyrosine-protein kinase JAK1 [K11217; EC 2.7.10.2]
- Jak3 (101842209): tyrosine-protein kinase JAK3 [K11218; EC 2.7.10.2]
- 101842510: signal transducer and activator of transcription 5A [K11223]
- Stat5b (101835654): signal transducer and activator of transcription 5B isoform X1 [K11224]
- Kat5 (101831441): histone acetyltransferase KAT5 isoform X1 [K11304; EC 2.3.1.48]
- Dlg1 (101836528): disks large protein 1 [K12076]
- 101844418: anaphase-promoting complex subunit 13 [K12456]
- Anapc13 (121137479): anaphase-promoting complex subunit 13 [K12456]
- Egr2 (101834268): E3 SUMO-protein ligase EGR2 isoform X2 [K12496]
- Tgfb1 (101834601): transforming growth factor beta-1 proprotein isoform X1 [K13375]
- Tgfb2 (101832748): transforming growth factor beta-2 proprotein isoform X1 [K13376]
- Tgfb3 (101840590): transforming growth factor beta-3 proprotein [K13377]
- Xpo1 (101829698): exportin-1 [K14290]
- Vdac2 (101826831): voltage-dependent anion-selective channel protein 2 [K15040]
- Vdac3 (101833472): voltage-dependent anion-selective channel protein 3 isoform X1 [K15041]
- Ranbp3 (101829550): Ran-binding protein 3 [K15304]
- Vac14 (101835070): vacuole morphology and inheritance protein 14 [K15305]
- Ranbp1 (101836822): Ran-binding protein 1 [K15306]
- Zfp36 (101834778): tristetraprolin [K15308]
- Crtc1 (101833561): CREB-regulated transcription coactivator 1 [K15309]
- Crtc2 (101836788): CREB-regulated transcription coactivator 2 isoform X1 [K16333]
- Crtc3 (101826548): CREB-regulated transcription coactivator 3 [K16334]
- Nfatc2 (101823473): nuclear factor of activated T-cells, cytoplasmic 2 isoform X2 [K17332]
- Nfatc3 (101823564): nuclear factor of activated T-cells, cytoplasmic 3 isoform X1 [K17333]
- Nfatc4 (101826846): nuclear factor of activated T-cells, cytoplasmic 4 isoform X1 [K17334]
- E2f1 (101831709): transcription factor E2F1 [K17454]
- Ccnb2 (101833257): G2/mitotic-specific cyclin-B2 [K21770]
- Ets2 (101823554): protein C-ets-2 [K21932]
- Smad3 (101831942): LOW QUALITY PROTEIN: mothers against decapentaplegic homolog 3 [K23605]
- Anapc15 (101842616): anaphase-promoting complex subunit 15 isoform X1 [K25228]
- Anapc16 (101842605): anaphase-promoting complex subunit 16 isoform X1 [K25229]
